Molybdopterin biosynthesis in Ptilonorhynchus violaceus

Class: Cofactor biosynthesis. Proteins placed by automatic annotation (unreviewed entries).

Member: molybdopterin molybdotransferase (EC 2.10.1.1); molybdopterin adenylyltransferase (EC 2.7.7.75). Genes: Gphn (PTIVIO_R07783, A0A7K6C0Q1)
  adenylyl-molybdopterin + molybdate = Mo-molybdopterin + AMP + H(+) [RHEA:35047]
  molybdopterin + ATP + H(+) = adenylyl-molybdopterin + diphosphate [RHEA:31331]
Other members. Genes: Mocs2_1 (PTIVIO_R15289, A0A7K6BIS0), Mocs1_0 (PTIVIO_R14553, A0A7K6BYN6)
